Pathway: Pantothenate and CoA biosynthesis - Vibrio sabulosilitoris MAO6
KEGG pathway vsb00770
Organism: Vibrio sabulosilitoris MAO6
Projected from a reference pathway through KEGG orthologs, so not all of it need apply to this organism.
Only part of this genome's gene assignments is listed here.
Class: Metabolism > Metabolism of cofactors and vitamins

Reactions:
  Pantetheine 4'-phosphate <=> Dephospho-CoA. Dephospho-CoA + H2O <=> Pantetheine 4'-phosphate + AMP (R03036, EC 3.6.1.9). Catalysed by nucleoside triphosphate diphosphatase: mazG (MAO6_29980).
  Pyruvate => (S)-2-Acetolactate. (S)-2-Acetolactate + CO2 <=> 2 Pyruvate (R00226, EC 2.2.1.6). Catalysed by acetolactate synthase I/III small subunit: ilvN (MAO6_30250).
